Organism: Mycolicibacterium flavescens. Proteins placed by automatic annotation (unreviewed entries).

Sub-pathway: succinyl-CoA from 2-oxoglutarate (dehydrogenase route)
Step 1 of 1: dihydrolipoyllysine-residue succinyltransferase (EC 2.3.1.61); oxoglutarate dehydrogenase (succinyl-transferring) (EC 1.2.4.2); 2-oxoglutarate decarboxylase (EC 4.1.1.71); 2-hydroxy-3-oxoadipate synthase (EC 2.2.1.5). Genes: kgd (BHQ18_17190, A0A1E3RGG2)
  N(6)-[(R)-dihydrolipoyl]-L-lysyl-[protein] + succinyl-CoA = N(6)-[(R)-S(8)-succinyldihydrolipoyl]-L-lysyl-[protein] + CoA [RHEA:15213]
  N(6)-[(R)-lipoyl]-L-lysyl-[protein] + 2-oxoglutarate + H(+) = N(6)-[(R)-S(8)-succinyldihydrolipoyl]-L-lysyl-[protein] + CO2 [RHEA:12188]
  2-oxoglutarate + H(+) = succinate semialdehyde + CO2 [RHEA:10524]
  glyoxylate + 2-oxoglutarate + H(+) = 2-hydroxy-3-oxoadipate + CO2 [RHEA:14341]

Sub-pathway: succinate from succinyl-CoA (ligase route)
Step 1 of 1: succinate--CoA ligase (ADP-forming) (EC 6.2.1.5); succinate--CoA ligase (GDP-forming) (EC 6.2.1.4). Genes: sucC (BHQ18_20090, A0A1E3RE47), sucD (BHQ18_20095, A0A1E3RFH8)
  succinate + ATP + CoA = succinyl-CoA + ADP + phosphate [RHEA:17661]
  GTP + succinate + CoA = succinyl-CoA + GDP + phosphate [RHEA:22120]

Sub-pathway: fumarate from succinate (eukaryal route)
Step 1 of 1: succinate dehydrogenase (EC 1.3.5.1). Genes: BHQ18_16075 (A0A1E3RGY0)
  a quinone + succinate = fumarate + a quinol [RHEA:40523]

Sub-pathway: (S)-malate from fumarate
Step 1 of 1: fumarate hydratase (EC 4.2.1.2). Genes: aspA (BHQ18_21350, A0A1E3RDB8)
  (S)-malate = fumarate + H2O [RHEA:12460]

Sub-pathway: oxaloacetate from (S)-malate (quinone route)
Step 1 of 1: malate dehydrogenase (quinone) (EC 1.1.5.4). Genes: mqo (BHQ18_00075, A0A1E3RRT7)
  (S)-malate + a quinone = a quinol + oxaloacetate [RHEA:46012]

Sub-pathway: isocitrate from oxaloacetate
Step 1 of 2: citrate synthase (unknown stereospecificity) (EC 2.3.3.16); citrate (Si)-synthase (EC 2.3.3.1). Genes: BHQ18_20785 (A0A1E3RE39), BHQ18_11735 (A0A1E3RL39)
  oxaloacetate + acetyl-CoA + H2O = citrate + CoA + H(+) [RHEA:16845]
Step 2 of 2: aconitate hydratase (EC 4.2.1.3); 2-methylisocitrate dehydratase (EC 4.2.1.99). Genes: acnA (BHQ18_03510, A0A1E3RPV0)
  citrate = D-threo-isocitrate [RHEA:10336]
  (2S,3R)-3-hydroxybutane-1,2,3-tricarboxylate = 2-methyl-cis-aconitate + H2O [RHEA:17941]

Not placed at a step:
Other members. Genes: BHQ18_20765 (A0A1E3RDV0)

Pathway: tricarboxylic acid cycle (carbohydrate metabolism) in Mycolicibacterium flavescens.
